Organism: Citrobacter arsenatis. Proteins placed by automatic annotation (unreviewed entries).

Sub-pathway: L-histidine from 5-phospho-alpha-D-ribose 1-diphosphate
Step 1 of 9: ATP phosphoribosyltransferase (EC 2.4.2.17). Genes: hisG (E1B03_16885, A0A4P6WSH1)
  1-(5-phospho-beta-D-ribosyl)-ATP + diphosphate = 5-phospho-alpha-D-ribose 1-diphosphate + ATP [RHEA:18473]
Step 3 of 9: phosphoribosyl-AMP cyclohydrolase (EC 3.5.4.19); phosphoribosyl-ATP diphosphatase (EC 3.6.1.31). Genes: hisI (E1B03_16920, A0A4P6WST3)
  1-(5-phospho-beta-D-ribosyl)-5'-AMP + H2O = 1-(5-phospho-beta-D-ribosyl)-5-[(5-phospho-beta-D-ribosylamino)methylideneamino]imidazole-4-carboxamide [RHEA:20049]
  1-(5-phospho-beta-D-ribosyl)-ATP + H2O = 1-(5-phospho-beta-D-ribosyl)-5'-AMP + diphosphate + H(+) [RHEA:22828]
Step 4 of 9: 1-(5-phosphoribosyl)-5-[(5-phosphoribosylamino)methylideneamino]imidazole-4-carboxamide isomerase (EC 5.3.1.16). Genes: hisA (E1B03_16910, A0A4P6WPH9)
  1-(5-phospho-beta-D-ribosyl)-5-[(5-phospho-beta-D-ribosylamino)methylideneamino]imidazole-4-carboxamide = 5-[(5-phospho-1-deoxy-D-ribulos-1-ylimino)methylamino]-1-(5-phospho-beta-D-ribosyl)imidazole-4-carboxamide [RHEA:15469]
Step 5 of 9: imidazole glycerol-phosphate synthase (EC 4.3.2.10). Genes: hisF (E1B03_16915, A0A4P6WM77)
  5-[(5-phospho-1-deoxy-D-ribulos-1-ylimino)methylamino]-1-(5-phospho-beta-D-ribosyl)imidazole-4-carboxamide + L-glutamine = D-erythro-1-(imidazol-4-yl)glycerol 3-phosphate + 5-amino-1-(5-phospho-beta-D-ribosyl)imidazole-4-carboxamide + L-glutamate + H(+) [RHEA:24793]
Step 5 of 9: imidazole glycerol-phosphate synthase (EC 4.3.2.10); glutaminase (EC 3.5.1.2). Genes: hisH (E1B03_16905, A0A4P6WQ99)
  5-[(5-phospho-1-deoxy-D-ribulos-1-ylimino)methylamino]-1-(5-phospho-beta-D-ribosyl)imidazole-4-carboxamide + L-glutamine = D-erythro-1-(imidazol-4-yl)glycerol 3-phosphate + 5-amino-1-(5-phospho-beta-D-ribosyl)imidazole-4-carboxamide + L-glutamate + H(+) [RHEA:24793]
  L-glutamine + H2O = L-glutamate + NH4(+) [RHEA:15889]
Step 6 of 9: imidazoleglycerol-phosphate dehydratase (EC 4.2.1.19); histidinol-phosphatase (EC 3.1.3.15). Genes: hisB (E1B03_16900, A0A4P6WLS4)
  D-erythro-1-(imidazol-4-yl)glycerol 3-phosphate = 3-(imidazol-4-yl)-2-oxopropyl phosphate + H2O [RHEA:11040]
  L-histidinol phosphate + H2O = L-histidinol + phosphate [RHEA:14465]
Step 7 of 9: histidinol-phosphate transaminase (EC 2.6.1.9). Genes: hisC (E1B03_16895, A0A4P6WPC4)
  L-histidinol phosphate + 2-oxoglutarate = 3-(imidazol-4-yl)-2-oxopropyl phosphate + L-glutamate [RHEA:23744]
Step 9 of 9: histidinol dehydrogenase (EC 1.1.1.23). Genes: hisD (E1B03_16890, A0A4P6WQ67)
  L-histidinol + 2 NAD(+) + H2O = L-histidine + 2 NADH + 3 H(+) [RHEA:20641]

Pathway: L-histidine biosynthesis (amino-acid biosynthesis) in Citrobacter arsenatis.
